A KEGG organism pathway
Organism: Acholeplasma laidlawii (Prokaryotes > Bacteria > Mycoplasmatota > Acholeplasma)
Projected from a reference pathway through KEGG orthologs, so not all of it need apply to this organism.

[Reactions]
  di-trans,poly-cis-Undecaprenyl diphosphate => di-trans,poly-cis-Undecaprenyl phosphate. di-trans,poly-cis-Undecaprenyl diphosphate + H2O <=> di-trans,poly-cis-Undecaprenyl phosphate + Orthophosphate (R05627, EC 3.6.1.27). Catalysed by undecaprenyl-diphosphatase: bacA (ACL_0372).
  Phosphatidylglycerol + Glc2-DAG => GroP-Glc2DAG. Phosphatidylglycerol + Glc2-DAG <=> 1,2-Diacyl-sn-glycerol + GroP-Glc2DAG (R12900, EC 2.7.8.20). Catalysed by lipoteichoic acid synthase: ACL_1231.
  Phosphatidylglycerol + GroP-Glc2DAG => Polyglycerolphosphate lipoteichoic acid. n Phosphatidylglycerol + GroP-Glc2DAG <=> n 1,2-Diacyl-sn-glycerol + Polyglycerolphosphate lipoteichoic acid (R12901). Catalysed by lipoteichoic acid synthase: ACL_1231.
  UDP-D-glucose + 1,2-Diacyl-sn-glycerol => alpha-Glc-DAG. UDP-D-glucose + 1,2-Diacyl-sn-glycerol <=> UDP + alpha-Glc-DAG (R12902, EC 2.4.1.337). Catalysed by 1,2-diacylglycerol 3-alpha-glucosyltransferase: ACL_0487.
  Phosphatidylglycerol + GroP-Gal-Glc-DAG => Polyglycerolphosphate lipoteichoic acid. n Phosphatidylglycerol + GroP-Gal-Glc-DAG <=> n 1,2-Diacyl-sn-glycerol + Polyglycerolphosphate lipoteichoic acid (R12813). Catalysed by lipoteichoic acid synthase: ACL_1231.

The pathway described above: Teichoic acid biosynthesis - Acholeplasma laidlawii
KEGG pathway acl00552
Class: Metabolism > Glycan biosynthesis and metabolism
